Organism: Sphingomonas chungangi. Proteins placed by automatic annotation (unreviewed entries).

Member: UDP-glucose 4-epimerase (EC 5.1.3.2). Genes: galE (HZF05_18010, A0A838LBM0)
  UDP-alpha-D-glucose = UDP-alpha-D-galactose [RHEA:22168]

Pathway: galactose metabolism (carbohydrate metabolism) in Sphingomonas chungangi.
